Dioxin degradation - Priestia megaterium QM B1551
KEGG pathway bmq00621
Organism: Priestia megaterium QM B1551 (Prokaryotes > Bacteria > Bacilli > Priestia)
The steps and any description are KEGG's general ones. This genome's genes are matched to them by orthology.
Class: Metabolism > Xenobiotics biodegradation and metabolism

## Reactions
  2-Hydroxy-2,4-pentadienoate => 4-Hydroxy-2-oxopentanoate. 2-Hydroxy-2,4-pentadienoate + H2O <=> 4-Hydroxy-2-oxopentanoate (R02601, EC 4.2.1.80). Catalysed by 2-keto-4-pentenoate hydratase: BMQ_3589.
  4-Hydroxy-2-oxopentanoate => Pyruvate + Acetaldehyde. Acetaldehyde + Pyruvate <=> 4-Hydroxy-2-oxopentanoate (R00750, EC 4.1.3.39). Catalysed by 4-hydroxy 2-oxovalerate aldolase: BMQ_1728, dmpG (BMQ_3587).
  Acetaldehyde => Acetyl-CoA. Acetaldehyde + CoA + NAD+ <=> Acetyl-CoA + NADH + H+ (R00228, EC 1.2.1.10). Catalysed by acetaldehyde dehydrogenase: mhpF (BMQ_3588).
  2-Hydroxymuconate <=> gamma-Oxalocrotonate (R03966, EC 5.3.2.6). Catalysed by 4-oxalocrotonate tautomerase: BMQ_3585, BMQ_5196.
  gamma-Oxalocrotonate => 2-Hydroxy-2,4-pentadienoate. gamma-Oxalocrotonate <=> 2-Hydroxy-2,4-pentadienoate + CO2 (R02602, EC 4.1.1.77). Catalysed by 2-oxo-3-hexenedioate decarboxylase: BMQ_3586.
